# Chromatin organisation > post-translational histone modification > histone lysine methylation > JmjC group histone demethylase activities > histone demethylase (KDM5)

Organism: Punica granatum
Source: MapMan bin assignment (PLAZA 5.0)

Genes assigned to this bin (1):
- PGR031G0355

Identifier: 12.3.3.8.2
Parent bin: Chromatin organisation > post-translational histone modification > histone lysine methylation > JmjC group histone demethylase activities
